Organism: Gordonia bronchialis DSM 43247. Proteins placed by automatic annotation (unreviewed entries).

Other members. Genes: Gbro_2182 (D0LBL6)

Pathway: GDP-alpha-D-mannose biosynthesis (nucleotide-sugar biosynthesis) in Gordonia bronchialis DSM 43247.
